Transferases: acyltransferases (EC 2.3) in the metabolic network rhea_PENRW of Penicillium rubens (strain ATCC 28089 / DSM 1075 / NRRL 1951 / Wisconsin 54-1255) (Penicillium chrysogenum)

- isopenicillin-N N-acyltransferase: phenylacetyl-CoA + isopenicillin N + H2O <=> CoA + L-2-aminoadipate + penicillin G + H(+) [generic compartment 1]. Genes: PCH_Pc21g21370. EC 2.3.1.164
- 2 S-adenosyl-L-homocysteine + 4 CoA + 3 CO2 + 3,5-dimethylorsellinate <=> acetyl-CoA + 3 malonyl-CoA + 2 S-adenosyl-L-methionine [generic compartment 1]. Genes: Pc22g22850. EC 2.3.1
- glutamate N-acetyltransferase: N-acetyl-L-glutamate + L-ornithine <=> L-glutamate + N(2)-acetyl-L-ornithine [generic compartment 1]. Genes: Pc22g15960. EC 2.3.1.35
- homocitrate synthase: acetyl-CoA + 2-oxoglutarate + H2O <=> CoA + (2R)-homocitrate + H(+) [generic compartment 1]. Genes: Pc22g13190. EC 2.3.3.14
- amino-acid N-acetyltransferase: acetyl-CoA + L-glutamate <=> CoA + N-acetyl-L-glutamate + H(+) [generic compartment 1]. Genes: Pc22g15960 or Pc15g00060. EC 2.3.1.1
